# Biotin metabolism - Mycolicibacterium pallens
KEGG pathway mpae00780
Organism: Mycolicibacterium pallens (Prokaryotes > Bacteria > Actinomycetota > Mycolicibacterium)
Projected from a reference pathway through KEGG orthologs, so not all of it need apply to this organism.
Class: Metabolism > Metabolism of cofactors and vitamins

Biotin biosynthesis, pimeloyl-ACP/CoA => biotin (module M00123, complete in this genome)
1. Pimeloyl-[acyl-carrier protein] => 8-Amino-7-oxononanoate. Pimeloyl-[acyl-carrier protein] + L-Alanine <=> 8-Amino-7-oxononanoate + Acyl-carrier protein + CO2 (R10124, EC 2.3.1.47). Catalysed by 8-amino-7-oxononanoate synthase: K0O64_13740.
2. New starting compound: Pimeloyl-CoA => 8-Amino-7-oxononanoate. Pimeloyl-CoA + L-Alanine <=> 8-Amino-7-oxononanoate + CoA + CO2 (R03210, EC 2.3.1.47). Catalysed by 8-amino-7-oxononanoate synthase: K0O64_13740.
3. 8-Amino-7-oxononanoate => 7,8-Diaminononanoate. S-Adenosyl-L-methionine + 8-Amino-7-oxononanoate <=> S-Adenosyl-4-methylthio-2-oxobutanoate + 7,8-Diaminononanoate (R03231, EC 2.6.1.62). Catalysed by adenosylmethionine---8-amino-7-oxononanoate aminotransferase: K0O64_13735.
4. 7,8-Diaminononanoate => Dethiobiotin. ATP + 7,8-Diaminononanoate + CO2 <=> ADP + Orthophosphate + Dethiobiotin (R03182, EC 6.3.3.3). Catalysed by dethiobiotin synthetase: bioD (K0O64_13745).
5. Dethiobiotin => Biotin. Dethiobiotin + Sulfur donor + 2 S-Adenosyl-L-methionine + 2 e- + 2 H+ <=> Biotin + 2 L-Methionine + 2 5'-Deoxyadenosine (R01078, EC 2.8.1.6). Catalysed by biotin synthase: bioB (K0O64_13765).

Further reactions
* 3-Ketoglutaryl-[acp] methyl ester => 3-Hydroxyglutaryl-[acp] methyl ester. 3-Ketoglutaryl-[acp] methyl ester + NADPH + H+ <=> 3-Hydroxyglutaryl-[acp] methyl ester + NADP+ (R10116, EC 1.1.1.100). Catalysed by 3-oxoacyl-[acyl-carrier protein] reductase: K0O64_00370, K0O64_00465, K0O64_01615, K0O64_06005, K0O64_14625, K0O64_23775, K0O64_24170, fabG (K0O64_24235), fabG (K0O64_24815), K0O64_26785.
* 3-Ketopimeloyl-[acp] methyl ester => 3-Hydroxypimeloyl-[acp] methyl ester. 3-Ketopimeloyl-[acp] methyl ester + NADPH + H+ <=> 3-Hydroxypimeloyl-[acp] methyl ester + NADP+ (R10120, EC 1.1.1.100). Catalysed by 3-oxoacyl-[acyl-carrier protein] reductase: K0O64_00370, K0O64_00465, K0O64_01615, K0O64_06005, K0O64_14625, K0O64_23775, K0O64_24170, fabG, K0O64_26785.
* 8-Amino-7-(carboxyamino)nonanoate => Dethiobiotin. 8-Amino-7-(carboxyamino)nonanoate + ATP <=> Dethiobiotin + ADP + Orthophosphate (R12934, EC 6.3.3.3). Catalysed by dethiobiotin synthetase: bioD.
* Biotin => Biotinyl-5'-AMP. ATP + Biotin <=> Diphosphate + Biotinyl-5'-AMP (R01074, EC 6.3.4.15). Catalysed by BirA family transcriptional regulator, biotin operon repressor / biotin---[acetyl-CoA-carboxylase] ligase: K0O64_07380.
* Biotinyl-5'-AMP => Holo-[carboxylase]. Biotinyl-5'-AMP + Apo-[carboxylase] <=> AMP + Holo-[carboxylase] (R05145, EC 6.3.4.15). Catalysed by BirA family transcriptional regulator, biotin operon repressor / biotin---[acetyl-CoA-carboxylase] ligase: K0O64_07380.
* Biotin sulfoxide => Biotin. Biotin sulfoxide + NADPH + H+ <=> Biotin + NADP+ + H2O (R10127, EC 1.-.-.-). Catalysed by biotin/methionine sulfoxide reductase: K0O64_11465.

Modules complete in this genome
* Biotin biosynthesis, pimeloyl-ACP/CoA => biotin (M00123)
